One subsystem of 9913 (GEMsforTrophicLevels), a genome-scale metabolic model of Bos taurus: 16 reactions and 52 genes.

1. HMR_0703, EC 1.2.1.2
   2 H+ + 2 NADPH + palmitoyl-CoA -> CoA + hexadecanol + 2 NADP+  (peroxisome)
   Genes: FAR1 or FAR2
   Evidence: PMID 15220348

2. HMR_0706, EC 2.3.1.42
   1-palmitoyl-dihydroxyacetone-phosphate + hexadecanol -> GO3P + H+ + palmitate  (peroxisome)
   Genes: GNPAT
   Evidence: PMID 10215861, 10692424, 10415121

3. HMR_0705, EC 2.3.1.42
   DHAP + palmitoyl-CoA -> 1-palmitoyl-dihydroxyacetone-phosphate + CoA  (peroxisome)
   Genes: GNPAT
   Evidence: PMID 10215861, 9536089, 11237722, 8186247

4. HMR_0708, EC 2.3.1.42
   GO3P + H+ + NADPH -> 1-hexadecylglycerol-3-phosphate + NADP+  (cytosol)
   Genes: GNPAT
   Evidence: PMID 2335525

5. HMR_7598, EC 3.1.3.4
   2-acyl-1-alkyl-sn-glycero-3-phosphate + H2O -> 1-alkyl-2-acylglycerol + Pi  (cytosol)
   Genes: PLPP2 or LPIN1 or PLPPR2 or LPIN3 or PLPP1 or PLPP3 or LPIN2 or PLPPR4 or PLPP5 or PLPP4 or PLPPR3

6. HMR_7600, EC 2.7.8.2
   1-alkyl-2-acylglycerol + CDP-choline -> 1-radyl-2-acyl-sn-glycero-3-phosphocholine + CMP + H+  (cytosol)
   Genes: CHPT1 or CEPT1

7. HMR_7615, EC 3.1.1.4
   1-radyl-2-acyl-sn-glycero-3-phosphocholine + H2O -> 1-organyl-2-lyso-sn-glycero-3-phosphocholine + H+ + fatty acid pool  (cytosol)
   Genes: LOC521383 or PLA2G2E or PLA2G4D or ENSBTAG00000005759 or PLA2G4B or PLA2G12B or LOC618367 or PLA2G3 or LOC615045 or PLA2G4A or PLA2G6 or ENSBTAG00000015230 or PLA2G16 or PLA2G2C or PLB1 or ENSBTAG00000020499 or LOC613966 or PLA2G4E or PLA2G1B or PLA2G4F or PLA2G5 or PLA2G2D4 or ENSBTAG00000048919 or PLA2G2F or LOC112443425

8. HMR_7614, EC 2.3.1.23
   1-organyl-2-lyso-sn-glycero-3-phosphocholine + acyl-CoA pool -> 1-radyl-2-acyl-sn-glycero-3-phosphocholine + CoA  (cytosol)
   Genes: LPCAT1 or LPCAT3 or LPCAT2 or LPCAT4

9. HMR_7604, EC 2.7.8.1
   1-alkenyl-2-acylglycerol + CDP-ethanolamine <-> CMP + H+ + O-1-alk-1-enyl-2-acyl-sn-glycero-3-phosphoethanolamine  (cytosol)
   Genes: SELENOI or CEPT1

10. HMR_7603, EC 3.1.1.4
   H2O + O-1-alk-1-enyl-2-acyl-sn-glycero-3-phosphoethanolamine -> 1-(1-alkenyl)-sn-glycero-3-phosphoethanolamine + H+ + fatty acid pool  (cytosol)
   Genes: LOC521383 or PLA2G2E or PLA2G4D or ENSBTAG00000005759 or PLA2G4B or PLA2G12B or LOC618367 or PLA2G3 or LOC615045 or PLA2G4A or PLA2G6 or ENSBTAG00000015230 or PLA2G16 or PLA2G2C or PLB1 or ENSBTAG00000020499 or LOC613966 or PLA2G4E or PLA2G1B or PLA2G4F or PLA2G5 or PLA2G2D4 or ENSBTAG00000048919 or PLA2G2F or LOC112443425

11. HMR_7602, EC 2.3.1.23
   1-(1-alkenyl)-sn-glycero-3-phosphoethanolamine + acyl-CoA pool -> CoA + O-1-alk-1-enyl-2-acyl-sn-glycero-3-phosphoethanolamine  (cytosol)
   Genes: LPCAT1 or LPCAT3 or LPCAT2 or LPCAT4

12. HMR_7605, EC 3.1.4.4
   H2O + O-1-alk-1-enyl-2-acyl-sn-glycero-3-phosphoethanolamine -> 2-acyl-1-(1-alkenyl)-sn-glycero-3-phosphate + ethanolamine + H+  (cytosol)
   Genes: PLD2 or PLD4 or PLD1 or PLD3

13. HMR_7606, EC 3.1.4.38
   1-(1-alkenyl)-sn-glycero-3-phosphoethanolamine + H2O -> 1-(1-alkenyl)-sn-glycerol + ethanolamine-phosphate + H+  (cytosol)
   Genes: ENPP6

14. HMR_7607, EC 3.1.4.39
   1-(1-alkenyl)-sn-glycero-3-phosphoethanolamine + H+ + H2O -> 1-(1-alkenyl)-sn-glycero-3-phosphate + ethanolamine  (cytosol)
   Genes: ENPP2

15. HMR_7610, EC 2.7.8.2
   1-alkyl-2-acetyl-sn-glycerol + CDP-choline <-> 2-acetyl-1-alkyl-sn-glycero-3-phosphocholine + CMP + H+  (cytosol)
   Genes: CHPT1 or CEPT1

16. fatty acyl-CoA reduction
   2 H+ + 2 NADPH + acyl-CoA pool -> CoA + 2 NADP+ + Hydroxy Alkyl Chain  (peroxisome)
   Genes: FAR1 or FAR2

Subsystem: Ether lipid metabolism